A KEGG organism pathway
Organism: Erythrobacter mangrovi (Prokaryotes > Bacteria > Alphaproteobacteria > Erythrobacter)
Genes are placed on KEGG's reference pathway by orthology. The organism may not use every step.
Only part of this genome's gene assignments is listed here.

Reactions
  Propenoyl-CoA <=> 3-Hydroxypropionyl-CoA. 3-Hydroxypropionyl-CoA <=> Propenoyl-CoA + H2O (R03045, EC 4.2.1.17). Catalysed by enoyl-CoA hydratase: HQR01_12600.
  3-Oxopropanoate => Acetyl-CoA. 3-Oxopropanoate + CoA + NAD+ <=> Acetyl-CoA + CO2 + NADH + H+ (R00705, EC 1.2.1.18, 1.2.1.27). Catalysed by malonate-semialdehyde dehydrogenase (acetylating) / methylmalonate-semialdehyde dehydrogenase: HQR01_12555.
  3-Oxopropanoate => Acetyl-CoA. 3-Oxopropanoate + CoA + NADP+ <=> Acetyl-CoA + CO2 + NADPH + H+ (R00706, EC 1.2.1.18). Catalysed by malonate-semialdehyde dehydrogenase (acetylating) / methylmalonate-semialdehyde dehydrogenase: HQR01_12555.
  3-Oxopropanoate <=> beta-Alanine. L-Alanine + 3-Oxopropanoate <=> Pyruvate + beta-Alanine (R00907, EC 2.6.1.18). Catalysed by beta-alanine--pyruvate transaminase: HQR01_08165.
  beta-Alanine => Pantothenate. ATP + (R)-Pantoate + beta-Alanine <=> AMP + Diphosphate + Pantothenate (R02473, EC 6.3.2.1). Catalysed by pantoate--beta-alanine ligase: HQR01_06215.
  3-Aminopropanal => beta-Alanine. 3-Aminopropanal + NAD+ + H2O <=> beta-Alanine + NADH + H+ (R00904, EC 1.2.1.3). Catalysed by aldehyde dehydrogenase (NAD+): HQR01_13790.
  4-Aminobutyraldehyde => 4-Aminobutanoate. 4-Aminobutyraldehyde + NAD+ + H2O <=> 4-Aminobutanoate + NADH + H+ (R02549, EC 1.2.1.19, 1.2.1.3). Catalysed by aldehyde dehydrogenase (NAD+): HQR01_13790; aminobutyraldehyde dehydrogenase: HQR01_08225.

Name of this pathway: beta-Alanine metabolism - Erythrobacter mangrovi
KEGG pathway emv00410
Class: Metabolism > Metabolism of other amino acids
